Pathway: Starch and sucrose metabolism - Saccharopolyspora sp. ASAGF58
KEGG pathway sacg00500
Organism: Saccharopolyspora sp. ASAGF58 (Prokaryotes > Bacteria > Actinomycetota > Saccharopolyspora)
Derived from the reference map by orthology, which does not show that the pathway is active here.
Class: Metabolism > Carbohydrate metabolism

## Reactions
* D-Glucose 1-phosphate => UDP-glucose. UTP + D-Glucose 1-phosphate <=> Diphosphate + UDP-glucose (R00289, EC 2.7.7.9). Catalysed by UTP--glucose-1-phosphate uridylyltransferase: FDZ84_15505.
* Starch => D-Glucose 1-phosphate. Starch + Orthophosphate <=> Amylose + D-Glucose 1-phosphate (R02111, EC 2.4.1.1). Catalysed by glycogen phosphorylase: FDZ84_06015.
* D-Glucose => D-Glucose 6-phosphate. ATP + D-Glucose <=> ADP + D-Glucose 6-phosphate (R00299, EC 2.7.1.2). Catalysed by glucokinase: FDZ84_10750, FDZ84_20900.
* D-Glucose 6-phosphate <=> D-Fructose 6-phosphate (R00771, EC 5.3.1.9). Catalysed by glucose-6-phosphate isomerase: FDZ84_02335.
* UDP-glucose + D-Glucose 6-phosphate => alpha,alpha'-Trehalose 6-phosphate. UDP-glucose + alpha-D-Glucose 6-phosphate <=> UDP + alpha,alpha'-Trehalose 6-phosphate (R02737, EC 2.4.1.15). Catalysed by trehalose 6-phosphate synthase: FDZ84_14145.
* alpha,alpha'-Trehalose 6-phosphate => alpha,alpha-Trehalose. alpha,alpha'-Trehalose 6-phosphate + H2O <=> alpha,alpha-Trehalose + Orthophosphate (R02778, EC 3.1.3.12). Catalysed by trehalose 6-phosphate phosphatase: otsB (FDZ84_26690).
* alpha,alpha-Trehalose => alpha,alpha'-Trehalose 6-phosphate. alpha,alpha-Trehalose + Protein N(pi)-phospho-L-histidine <=> alpha,alpha'-Trehalose 6-phosphate + Protein histidine (R02780, EC 2.7.1.201). Catalysed by sugar PTS system EIIA component: FDZ84_02820.
* Cellobiose => D-Glucose. Cellobiose + H2O <=> 2 D-Glucose (R00306, EC 3.2.1.21). Catalysed by beta-glucosidase: FDZ84_18025; beta-glucosidase: FDZ84_37335.
* Cellodextrin => Cellobiose + D-Glucose. Cellodextrin + (n-2) H2O <=> (n-2) D-Glucose + Cellobiose (R02887, EC 3.2.1.21). Catalysed by beta-glucosidase: FDZ84_18025; beta-glucosidase: FDZ84_37335.
* Maltose => D-Glucose. Maltose + H2O <=> 2 D-Glucose (R00028, EC 3.2.1.20). Catalysed by alpha-glucosidase: FDZ84_06275, FDZ84_18495.
* Maltose => Maltose 6'-phosphate. Protein N(pi)-phospho-L-histidine + Maltose <=> Protein histidine + Maltose 6'-phosphate (R04111, EC 2.7.1.208). Catalysed by sugar PTS system EIIA component: FDZ84_02820.
* Sucrose => D-Glucose + D-Fructose. Sucrose + H2O <=> D-Fructose + D-Glucose (R00801, EC 3.2.1.20). Catalysed by alpha-glucosidase: FDZ84_06275, FDZ84_18495.
* D-Fructose => D-Fructose 6-phosphate. ATP + D-Fructose <=> ADP + D-Fructose 6-phosphate (R00760, EC 2.7.1.4). Catalysed by fructokinase: FDZ84_14910.
* beta-D-Glucoside => D-Glucose. beta-D-Glucoside + H2O <=> D-Glucose + ROH (R03527, EC 3.2.1.21). Catalysed by beta-glucosidase: FDZ84_18025; beta-glucosidase: FDZ84_37335.
